KBase model GCF_000316575.1: Alanine, aspartate and glutamate metabolism
Organism: Calothrix sp. PCC 7507
14 reactions and 22 genes.
The model file names no subsystems; reactions are grouped by the subsystem or pathway that their identifiers have in BiGG, VMH, KEGG or MetaCyc, so a group may be only a fragment of its pathway.

1. L-Aspartic acid:oxygen oxidoreductase (deaminating) (rxn00262_c0), EC 1.4.3.16, 1.4.3.2
   H2O + O2 + L-Aspartate → NH3 + H2O2 + Oxaloacetate  (cytosol)
   Genes: CAL7507_RS25645

2. L-Aspartate:2-oxoglutarate aminotransferase (rxn00260_c0), EC 2.6.1.1
   2-Oxoglutarate + L-Aspartate ⇌ L-Glutamate + Oxaloacetate  (cytosol)
   Genes: CAL7507_RS26320 and CAL7507_RS14785 and CAL7507_RS03745 and CAL7507_RS11170 and CAL7507_RS29405

3. L-glutamine:D-fructose-6-phosphate isomerase (deaminating) (rxn00555_c0), EC 2.6.1.16
   L-Glutamine + D-fructose-6-phosphate ⇌ L-Glutamate + D-Glucosamine phosphate  (cytosol)
   Genes: CAL7507_RS24465

4. (S)-1-pyrroline-5-carboxylate:NAD+ oxidoreductase (rxn00503_c0), EC 1.5.1.12
   2 H2O + NAD + 1-Pyrroline-5-carboxylate ⇌ NADH + L-Glutamate + H+  (cytosol)
   Genes: CAL7507_RS10555

5. L-Glutamate:NAD+ oxidoreductase (deaminating) (rxn00182_c0), EC 1.4.1.2, 1.4.1.3, 1.4.1.4
   H2O + NAD + L-Glutamate ⇌ NADH + NH3 + 2-Oxoglutarate + H+  (cytosol)
   Genes: CAL7507_RS24365

6. L-Glutamate:NADP+ oxidoreductase (deaminating) (rxn00184_c0), EC 1.4.1.3, 1.4.1.4
   H2O + NADP + L-Glutamate ⇌ NADPH + NH3 + 2-Oxoglutarate + H+  (cytosol)
   Genes: CAL7507_RS24365

7. L-Glutamate:ammonia ligase (ADP-forming) (rxn00187_c0), EC 6.3.1.2
   ATP + NH3 + L-Glutamate → ADP + Phosphate + L-Glutamine + H+  (cytosol)
   Genes: CAL7507_RS27315 or CAL7507_RS04960

8. L-aspartate:L-glutamine amido-ligase (AMP-forming) (rxn00416_c0), EC 6.3.5.4
   H2O + ATP + L-Aspartate + L-Glutamine → PPi + AMP + L-Glutamate + 2 H+ + L-Asparagine  (cytosol)
   Genes: CAL7507_RS18565

9. L-Glutamine amidohydrolase (rxn00189_c0), EC 3.5.1.2, 3.5.1.38, 6.3.5.4
   H2O + L-Glutamine → NH3 + L-Glutamate  (cytosol)
   Genes: (CAL7507_RS22155 and CAL7507_RS26325) or CAL7507_RS19005

10. L-Alanine:glyoxylate aminotransferase (rxn00272_c0), EC 2.6.1.44
   L-Alanine + Glyoxalate ⇌ Pyruvate + Glycine  (cytosol)
   Genes: CAL7507_RS02605

11. L-Alanine:NAD+ oxidoreductase (deaminating) (rxn00278_c0), EC 1.4.1.1
   H2O + NAD + L-Alanine ⇌ NADH + NH3 + Pyruvate + H+  (cytosol)
   Genes: CAL7507_RS10470

12. L-Citrulline:L-aspartate ligase (AMP-forming) (rxn01434_c0), EC 6.3.4.5
   ATP + L-Aspartate + Citrulline ⇌ PPi + AMP + 2 H+ + L-Argininosuccinate  (cytosol)
   Genes: CAL7507_RS18290

13. 2-(Nomega-L-arginino)succinate arginine-lyase (fumarate-forming) (rxn00802_c0), EC 4.3.2.1
   L-Argininosuccinate ⇌ L-Arginine + Fumarate  (cytosol)
   Genes: CAL7507_RS03930 and CAL7507_RS13975 and CAL7507_RS12010

14. L-Aspartate ammonia-lyase (rxn00347_c0), EC 3.5.1.38, 4.3.1.1
   L-Aspartate ⇌ NH3 + Fumarate  (cytosol)
   Genes: CAL7507_RS03590

Genes: CAL7507_RS25645, CAL7507_RS18565, CAL7507_RS03930, CAL7507_RS13975, CAL7507_RS12010, CAL7507_RS02605, CAL7507_RS24465, CAL7507_RS10555, CAL7507_RS24365, CAL7507_RS27315, CAL7507_RS04960, CAL7507_RS22155, CAL7507_RS26325, CAL7507_RS19005, CAL7507_RS10470, CAL7507_RS26320, CAL7507_RS14785, CAL7507_RS03745, CAL7507_RS11170, CAL7507_RS29405, CAL7507_RS18290, CAL7507_RS03590